Ubiquinone biosynthesis in Paucimonas lemoignei

Class: Cofactor biosynthesis. Proteins placed by automatic annotation (unreviewed entries).

Member: chorismate lyase (EC 4.1.3.40). Genes: ubiC (EDC30_10594, A0A4R3HVS0)
  chorismate = 4-hydroxybenzoate + pyruvate [RHEA:16505]
Member: 4-hydroxybenzoate polyprenyltransferase (EC 2.5.1.39). Genes: ubiA (EDC30_10216, A0A4R3I0S8)
  all-trans-octaprenyl diphosphate + 4-hydroxybenzoate = 4-hydroxy-3-(all-trans-octaprenyl)benzoate + diphosphate [RHEA:27782]
Member: 2-methoxy-6-polyprenyl-1,4-benzoquinol methylase (EC 2.1.1.201); demethylmenaquinone methyltransferase (EC 2.1.1.163). Genes: ubiE (EDC30_105217, A0A4R3HXR4)
  a 2-methoxy-6-(all-trans-polyprenyl)benzene-1,4-diol + S-adenosyl-L-methionine = a 5-methoxy-2-methyl-3-(all-trans-polyprenyl)benzene-1,4-diol + S-adenosyl-L-homocysteine + H(+) [RHEA:28286]
  a 2-demethylmenaquinol + S-adenosyl-L-methionine = a menaquinol + S-adenosyl-L-homocysteine + H(+) [RHEA:42640]
Member: 4-hydroxy-3-polyprenylbenzoate decarboxylase (EC 4.1.1.98). Genes: ubiD (EDC30_10914, A0A4R3HRH2)
  a 4-hydroxy-3-(all-trans-polyprenyl)benzoate + H(+) = a 2-(all-trans-polyprenyl)phenol + CO2 [RHEA:41680]
Member: 3-demethylubiquinol 3-O-methyltransferase (EC 2.1.1.64); 2-polyprenyl-6-hydroxyphenol methylase (EC 2.1.1.222). Genes: ubiG (EDC30_10648, A0A4R3HU08)
  a 3-demethylubiquinol + S-adenosyl-L-methionine = a ubiquinol + S-adenosyl-L-homocysteine + H(+) [RHEA:44380]
  a 3-(all-trans-polyprenyl)benzene-1,2-diol + S-adenosyl-L-methionine = a 2-methoxy-6-(all-trans-polyprenyl)phenol + S-adenosyl-L-homocysteine + H(+) [RHEA:31411]
Member: 3-demethoxyubiquinol 3-hydroxylase (EC 1.14.99.60). Genes: coq7 (EDC30_11667, A0A4R3HQU6)
  a 5-methoxy-2-methyl-3-(all-trans-polyprenyl)benzene-1,4-diol + AH2 + O2 = a 3-demethylubiquinol + A + H2O [RHEA:50908]
Other members. Genes: ubiB (EDC30_105214, A0A4R3HV50), EDC30_10415 (A0A4R3HVU6), ubiJ (EDC30_105215, A0A4R3HWM8), EDC30_10243 (A0A4R3HYK5), ubiK (EDC30_103191, A0A4R3I1Z8)
